A KEGG organism pathway
Organism: Halomonas halophila (Prokaryotes > Bacteria > other Gammaproteobacteria > Halomonas)
Genes are placed on KEGG's reference pathway by orthology. The organism may not use every step.

[Reactions]
- Benzoyl phosphate => Benzoate. Benzoyl phosphate + H2O <=> Benzoate + Orthophosphate (R01421, EC 3.6.1.7). Catalysed by acylphosphatase: QWG60_08230.
- (S)-4-Hydroxymandelate => 4-Hydroxyphenylglyoxylate. (S)-4-Hydroxymandelate + Acceptor <=> 4-Hydroxyphenylglyoxylate + Reduced acceptor (R04160, EC 1.1.99.31). Catalysed by (S)-mandelate dehydrogenase: QWG60_01075.
- (S)-Mandelate => alpha-Oxo-benzeneacetic acid. (S)-Mandelate + FMN <=> alpha-Oxo-benzeneacetic acid + Reduced FMN (R07664, EC 1.1.99.31). Catalysed by (S)-mandelate dehydrogenase: QWG60_01075.
- Phenol => 4-Hydroxybenzoate. 4-Hydroxybenzoate <=> Phenol + CO2 (R01238, EC 4.1.1.61). Catalysed by flavin prenyltransferase: QWG60_06865.

Name of this pathway: Aminobenzoate degradation - Halomonas halophila
KEGG pathway hhao00627
Class: Metabolism > Xenobiotics biodegradation and metabolism
